# Valine, leucine and isoleucine degradation - Bisgaardia hudsonensis
KEGG pathway bhud00280
Organism: Bisgaardia hudsonensis (Prokaryotes > Bacteria > other Gammaproteobacteria > Bisgaardia)
Projected from a reference pathway through KEGG orthologs, so not all of it need apply to this organism.
Class: Metabolism > Amino acid metabolism

## Reactions
L-Leucine <=> 4-Methyl-2-oxopentanoate. L-Leucine + 2-Oxoglutarate <=> 4-Methyl-2-oxopentanoate + L-Glutamate (R01090, EC 2.6.1.42). Catalysed by branched-chain amino acid aminotransferase: A6A11_06030.
Enzyme N6-(dihydrolipoyl)lysine => Enzyme N6-(lipoyl)lysine. Enzyme N6-(dihydrolipoyl)lysine + NAD+ <=> Enzyme N6-(lipoyl)lysine + NADH + H+ (R07618, EC 1.8.1.4). Catalysed by dihydrolipoyl dehydrogenase: A6A11_04925.
L-Valine <=> 3-Methyl-2-oxobutanoic acid. L-Valine + 2-Oxoglutarate <=> 3-Methyl-2-oxobutanoic acid + L-Glutamate (R01214, EC 2.6.1.42). Catalysed by branched-chain amino acid aminotransferase: A6A11_06030.
2-Methyl-3-oxopropanoate => Propanoyl-CoA. 2-Methyl-3-oxopropanoate + CoA + NAD+ <=> Propanoyl-CoA + CO2 + NADH + H+ (R00922, EC 1.2.1.27). Catalysed by malonate-semialdehyde dehydrogenase (acetylating) / methylmalonate-semialdehyde dehydrogenase: A6A11_03070.
L-Isoleucine <=> (S)-3-Methyl-2-oxopentanoic acid. L-Isoleucine + 2-Oxoglutarate <=> (S)-3-Methyl-2-oxopentanoic acid + L-Glutamate (R02199, EC 2.6.1.42). Catalysed by branched-chain amino acid aminotransferase: A6A11_06030.
